Organism: Sphingomonas aerolata. Proteins placed by automatic annotation (unreviewed entries).

Member: phosphatidylglycerol--prolipoprotein diacylglyceryl transferase (EC 2.5.1.145). Genes: lgt (C8J24_2082, A0A2T4YQR5), lgt (C8J24_0992, A0A2T4YUW3)
  L-cysteinyl-[prolipoprotein] + a 1,2-diacyl-sn-glycero-3-phospho-(1'-sn-glycerol) = an S-1,2-diacyl-sn-glyceryl-L-cysteinyl-[prolipoprotein] + sn-glycerol 1-phosphate + H(+) [RHEA:56712]

Pathway: lipoprotein biosynthesis (diacylglyceryl transfer) (protein modification) in Sphingomonas aerolata.
